# Acarbose and validamycin biosynthesis - Cronobacter sakazakii ES15
KEGG pathway csk00525
Organism: Cronobacter sakazakii ES15 (Prokaryotes > Bacteria > Enterobacteria > Cronobacter)
The steps and any description are KEGG's general ones. This genome's genes are matched to them by orthology.
Class: Metabolism > Biosynthesis of other secondary metabolites

## Reactions
  D-Glucose 1-phosphate => dTDP-glucose. dTTP + D-Glucose 1-phosphate <=> Diphosphate + dTDP-glucose (R02328, EC 2.7.7.24). Catalysed by glucose-1-phosphate thymidylyltransferase: rfbA (ES15_1417).
  dTDP-glucose => dTDP-4-oxo-6-deoxy-D-glucose. dTDP-glucose <=> dTDP-4-oxo-6-deoxy-D-glucose + H2O (R06513, EC 4.2.1.46). Catalysed by dTDP-glucose 4,6-dehydratase: rfbB (ES15_1416).

## Compounds on the reference map, across all species
D-Glucose 1-phosphate; dTDP-glucose; dTDP-4-amino-4,6-dideoxy-D-glucose; Acarbose; dTDP-4-oxo-6-deoxy-D-glucose; Validamycin A; 2-epi-5-epi-Valiolone; 2-epi-5-epi-Valiolone 7-phosphate; 5-epi-Valiolone 7-phosphate; 5-epi-Valiolone; 2-Keto-5-epi-valiolone; Valienone; Valienone 7-phosphate; Salbostatin; Cetoniacytone A; Validoxylamine A; alpha-D-Sedoheptulopyranose 7-phosphate; Acarbose 7IV-phosphate; 5-epi-Valiolol 7-phosphate; 1-epi-Valienol 7-phosphate; 1,7-Diphospho-1-epi-valienol; NDP-1-epi-valienol 7-phosphate; dTDP-acarviose-7-phosphate; 1-epi-Valienol 1-phosphate; NDP-1-epi-valienol; Salbostatin 6'-phosphate; Validamine 7-phosphate; Validone 7-phosphate; Validoxylamine A 7'-phosphate; 2-Amino-5-epi-valiolone; 2-Aminovalienone; Cetoniacytone B; Validamycin B; Valienol 1-phosphate; GDP-valienol; Valienol 7-phosphate

## Related pathways
  Pentose phosphate pathway; Amino sugar and nucleotide sugar metabolism
